A KEGG organism pathway
Organism: Thiocapsa sp. M50B4 (Prokaryotes > Bacteria > other Gammaproteobacteria > Thiocapsa)
Genes are placed on KEGG's reference pathway by orthology. The organism may not use every step.

Reactions:
- 3-Cyano-L-alanine => gamma-Glutamyl-beta-cyanoalanine. 3-Cyano-L-alanine + L-Glutamate <=> gamma-Glutamyl-beta-cyanoalanine + H2O (R03970, EC 2.3.2.2). Catalysed by gamma-glutamyltranspeptidase / glutathione hydrolase: KFB96_15780, ggt (KFB96_16980).
- 3-Aminopropiononitrile => gamma-Glutamyl-beta-aminopropiononitrile. 3-Aminopropiononitrile + L-Glutamate <=> gamma-Glutamyl-beta-aminopropiononitrile + H2O (R03971, EC 2.3.2.2). Catalysed by gamma-glutamyltranspeptidase / glutathione hydrolase: KFB96_15780, ggt.
- Dhurrin => (S)-4-Hydroxymandelonitrile. Dhurrin + H2O <=> (S)-4-Hydroxymandelonitrile + beta-D-Glucose (R10035, EC 3.2.1.21). Catalysed by beta-glucosidase: KFB96_20680, KFB96_20905.
- Glycine <=> L-Serine. 5,10-Methylenetetrahydrofolate + Glycine + H2O <=> Tetrahydrofolate + L-Serine (R00945, EC 2.1.2.1). Catalysed by glycine hydroxymethyltransferase: KFB96_01820.
- Prunasin => Mandelonitrile. Prunasin + H2O <=> Mandelonitrile + D-Glucose (R02558, EC 3.2.1.21). Catalysed by beta-glucosidase: KFB96_20680, KFB96_20905.
- Amygdalin => Prunasin. Prunasin + D-Glucose <=> Amygdalin + H2O (R02985, EC 3.2.1.21). Catalysed by beta-glucosidase: KFB96_20680, KFB96_20905.
- Lotaustralin => (2R)-2-Hydroxy-2-methylbutanenitrile. Lotaustralin + H2O <=> (2R)-2-Hydroxy-2-methylbutanenitrile + beta-D-Glucose (R10039, EC 3.2.1.21). Catalysed by beta-glucosidase: KFB96_20680, KFB96_20905.
- Linamarin => Acetone cyanohydrin. Linamarin + H2O <=> Acetone cyanohydrin + beta-D-Glucose (R10040, EC 3.2.1.21). Catalysed by beta-glucosidase: KFB96_20680, KFB96_20905.

This pathway is Cyanoamino acid metabolism - Thiocapsa sp. M50B4.
KEGG pathway thim00460
Class: Metabolism > Metabolism of other amino acids
